RNA biosynthesis > RNA polymerase II-dependent transcription > transcription elongation > PAF1C transcription initiation and elongation complex > component VIP6/CTR9
Quercus lobata, MapMan bin assignment (PLAZA 5.0)

Identifier: 15.3.5.1.4
Parent bin: RNA biosynthesis > RNA polymerase II-dependent transcription > transcription elongation > PAF1C transcription initiation and elongation complex

Genes assigned to this bin (5):
- QL01p053501
- QL03p010974
- QL04p095684
- QL10p021459
- QL11p000475
